XMP biosynthesis via de novo pathway in Halorubrum saccharovorum DSM 1137

Class: Purine metabolism. Proteins placed by automatic annotation (unreviewed entries).

Sub-pathway: XMP from IMP
Step 1 of 1: IMP dehydrogenase (EC 1.1.1.205). Genes: guaB (C471_15857, M0DLC9)
  IMP + NAD(+) + H2O = XMP + NADH + H(+) [RHEA:11708]
